L-methionine biosynthesis via salvage pathway in Enterovibrio nigricans DSM 22720

Class: Amino-acid biosynthesis. Proteins placed by automatic annotation (unreviewed entries).

Sub-pathway: S-methyl-5-thio-alpha-D-ribose 1-phosphate from S-methyl-5'-thioadenosine (hydrolase route)
Step 1 of 2: adenosylhomocysteine nucleosidase (EC 3.2.2.9); methylthioadenosine nucleosidase (EC 3.2.2.16). Genes: mtnN (SAMN02745132_00128, A0A1T4TTK6)
  S-methyl-5'-thioadenosine + H2O = 5-(methylsulfanyl)-D-ribose + adenine [RHEA:13617]
  5'-deoxyadenosine + H2O = 5-deoxy-D-ribose + adenine [RHEA:29859]
  S-adenosyl-L-homocysteine + H2O = S-(5-deoxy-D-ribos-5-yl)-L-homocysteine + adenine [RHEA:17805]

Not placed at a step:
Other members. Genes: SAMN02745132_01236 (A0A1T4UBB7)
